Organism: Manihot esculenta

Inferred computationally, by protein orthology, from the curated rice pathway; names of forms and residue numbers follow that pathway's proteins.

Steps:

Step 1: Aromatic-L-amino-acid decarboxylase
Equation: L-Trp -> CO2 + tryptamine
Takes place in: cytosol
Enzyme or catalyst: Tryptophan decarboxylase, aromatic-L-amino-acid decarboxylase activity (EC 4.1.1.28)
Where:
  L-Trp = L-tryptophan zwitterion
  Tryptophan decarboxylase = any of LOC110627254, LOC110628599
Leads on, in another pathway, to: Strictosidine synthase; tryptamine+H2O+O2->ammonia+indole acetaldehyde+H2O2; tryptamine+O2+NADPH->N-hydroxyl-tryptamine+H2O+NADP+

Members (2): LOC110627254, LOC110628599

Name of the pathway: Hydroxycinnamic acid serotonin amides biosynthesis
Plant Reactome R-MES-1119344; GO: obsolete serotonin biosynthetic process from L-tryptophan (GO:0006587)

Part of: Secondary metabolism